Lipid IV(A) biosynthesis in Rhizobium favelukesii

Class: Glycolipid biosynthesis. Proteins placed by automatic annotation (unreviewed entries).

Sub-pathway: lipid IV(A) from (3R)-3-hydroxytetradecanoyl-[acyl-carrier-protein] and UDP-N-acetyl-alpha-D-glucosamine
Step 1 of 6: acyl-[acyl-carrier-protein]--UDP-N-acetylglucosamine O-acyltransferase (EC 2.3.1.129). Genes: lpxA (LPU83_2571, W6RD31)
  a (3R)-hydroxyacyl-[ACP] + UDP-N-acetyl-alpha-D-glucosamine = a UDP-3-O-[(3R)-3-hydroxyacyl]-N-acetyl-alpha-D-glucosamine + holo-[ACP] [RHEA:67812]
Step 2 of 6: UDP-3-O-acyl-N-acetylglucosamine deacetylase (EC 3.5.1.108). Genes: lpxC (LPU83_2724, W6RVS4)
  a UDP-3-O-[(3R)-3-hydroxyacyl]-N-acetyl-alpha-D-glucosamine + H2O = a UDP-3-O-[(3R)-3-hydroxyacyl]-alpha-D-glucosamine + acetate [RHEA:67816]
Step 6 of 6: tetraacyldisaccharide 4'-kinase (EC 2.7.1.130). Genes: lpxK (LPU83_0956, W6R5T0)
  a lipid A disaccharide + ATP = a lipid IVA + ADP + H(+) [RHEA:67840]
